Protein homeostasis > protein quality control > cytosolic  Hsp70 chaperone system > nucleotide exchange factor (BAG)
Marchantia polymorpha, MapMan bin assignment (MapMan store resource 538)

Identifier: 19.1.5.4
Parent bin: Protein homeostasis > protein quality control > cytosolic  Hsp70 chaperone system

Genes assigned to this bin (1):
- mapoly0056s0101
